Pentose and glucuronate interconversions in Enterococcus faecalis ERR1203921
Subsystem of AGORA2 Enterococcus faecalis ERR1203921, a genome-scale metabolic model of Enterococcus faecalis ERR1203921, version 2.01. It holds 6 reactions and 7 genes.

reaction | equation | compartment | EC | gene rule | PMID
ABTOXy: L-arabinitol:NADP oxidoreductase | L-arabinitol + NADP+ <-> L-arabinose + H+ + NADPH | cytosol | 1.1.1.21 | ERR1203921.contigs.RAST.CDS.1428 or ERR1203921.contigs.RAST.CDS.968 | -
MNNH: D-mannonate hydrolyase | D-Mannonate -> 2-Dehydro-3-deoxy-D-gluconate + H2O | cytosol | 4.2.1.8 | ERR1203921.contigs.RAST.CDS.1079 | -
DDGLK: 2-dehydro-3-deoxygluconokinase | 2-Dehydro-3-deoxy-D-gluconate + ATP -> 2-Dehydro-3-deoxy-D-gluconate 6-phosphate + ADP + H+ | cytosol | 2.7.1.178, 2.7.1.45 | ERR1203921.contigs.RAST.CDS.2273 | -
RBP4E: L-ribulose-phosphate 4-epimerase | L-Ribulose 5-phosphate <-> D-xylulose 5-phosphate(2-) | cytosol | 5.1.3.4 | ERR1203921.contigs.RAST.CDS.1434 | -
RMK2: Rhamnulokinase | ATP + L-xylulose <-> ADP + H+ + L-Xylulose 1-phosphate | cytosol | 2.7.1.5 | ERR1203921.contigs.RAST.CDS.2265 | -
XYLI1: xylose isomerase | aldehydo-D-xylose <-> D-xylulose | cytosol | 5.3.1.5 | ERR1203921.contigs.RAST.CDS.1190 | -

Genes: ERR1203921.contigs.RAST.CDS.1428, ERR1203921.contigs.RAST.CDS.968, ERR1203921.contigs.RAST.CDS.2273, ERR1203921.contigs.RAST.CDS.1079, ERR1203921.contigs.RAST.CDS.1434, ERR1203921.contigs.RAST.CDS.2265, ERR1203921.contigs.RAST.CDS.1190